Protein modification > targeting peptide maturation > mitochondrion > IMP inner mitochondrial membrane signal peptidase heterodimer > component IMP1
Oryza sativa Japonica Group, MapMan bin assignment (MapMan store resource 541)

Identifier: 18.11.2.1.1
Parent bin: Protein modification > targeting peptide maturation > mitochondrion > IMP inner mitochondrial membrane signal peptidase heterodimer

Genes assigned to this bin (1):
- LOC4350939 (mitochondrial ATP-independent inner membrane protease subunit 1a)
